Organism: Helianthus annuus
Source: MapMan bin assignment (PLAZA 5.0)

Genes assigned to this bin (1):
- HanXRQChr17g0562601

MapMan bin: RNA processing > RNA surveillance > exosome complex > EXO9 core complex > component RRP41
Identifier: 16.4.1.1.2
Parent bin: RNA processing > RNA surveillance > exosome complex > EXO9 core complex
